One subsystem of AGORA2 Curtobacterium flaccumfaciens MEB126, a genome-scale metabolic model of Curtobacterium flaccumfaciens MEB126, version 2.01: 7 reactions and 13 genes.

reaction | equation | compartment | EC | gene rule | PMID
b-galactosidase | H2O + Lactose => D-Galactose + D-glucose | cytosol | 3.2.1.23 | Curtobacterium_flaccumfaciens_MEB126__.RAST.CDS.543 or Curtobacterium_flaccumfaciens_MEB126__.RAST.CDS.2438 or Curtobacterium_flaccumfaciens_MEB126__.RAST.CDS.527 or Curtobacterium_flaccumfaciens_MEB126__.RAST.CDS.3032 or Curtobacterium_flaccumfaciens_MEB126__.RAST.CDS.2034 | -
Galactokinase | ATP + D-Galactose => ADP + D-galactopyranose 1-phosphate + H+ | cytosol | 2.7.1.6 | Curtobacterium_flaccumfaciens_MEB126__.RAST.CDS.1105 | -
Galactose-1-Phosphate Uridylyltransferase | D-galactopyranose 1-phosphate + H+ + UTP <=> Diphosphate + UDP-D-galactose(2-) | cytosol | 2.7.7.10, 2.7.7.64 | Curtobacterium_flaccumfaciens_MEB126__.RAST.CDS.1106 | -
UDPglucose 4-Epimerase | UDPglucose <=> UDP-D-galactose(2-) | cytosol | 5.1.3.2 | Curtobacterium_flaccumfaciens_MEB126__.RAST.CDS.1942 or Curtobacterium_flaccumfaciens_MEB126__.RAST.CDS.681 or Curtobacterium_flaccumfaciens_MEB126__.RAST.CDS.2710 | -
UDPglucose-Hexose-1-Phosphate Uridylyltransferase | D-galactopyranose 1-phosphate + UDPglucose <=> D-Glucose 1-phosphate + UDP-D-galactose(2-) | cytosol | 2.7.7.12 | - | -
UTP-Glucose-1-Phosphate Uridylyltransferase | D-Glucose 1-phosphate + H+ + UTP <=> Diphosphate + UDPglucose | cytosol | 2.7.7.9 | Curtobacterium_flaccumfaciens_MEB126__.RAST.CDS.2041 or Curtobacterium_flaccumfaciens_MEB126__.RAST.CDS.3121 | -
Tagatose-bisphosphate aldolase | D-Tagatose 1,6-biphosphate <=> Dihydroxyacetone phosphate + Glyceraldehyde 3-phosphate | cytosol | 4.1.2.40 | Curtobacterium_flaccumfaciens_MEB126__.RAST.CDS.2909 | -

Subsystem: Galactose metabolism